Organism: Syntrophus aciditrophicus SB. Proteins placed by automatic annotation (unreviewed entries).

Member: trehalose-phosphatase (EC 3.1.3.12). Genes: SYN_02627 (Q2LX87)
  alpha,alpha-trehalose 6-phosphate + H2O = alpha,alpha-trehalose + phosphate [RHEA:23420]

Pathway: trehalose biosynthesis (glycan biosynthesis) in Syntrophus aciditrophicus SB.
